Organism: Natronococcus pandeyae. Proteins placed by automatic annotation (unreviewed entries).

Member: pyruvate, water dikinase (EC 2.7.9.2). Genes: CV102_01825 (A0A8J8Q4P7), CV102_02975 (A0A8J8Q7I2)
  pyruvate + ATP + H2O = phosphoenolpyruvate + AMP + phosphate + 2 H(+) [RHEA:11364]
Member: glucose-6-phosphate isomerase (EC 5.3.1.9). Genes: pgi (CV102_01025, A0A8J8TTF9)
  alpha-D-glucose 6-phosphate = beta-D-fructose 6-phosphate [RHEA:11816]
Member: triose-phosphate isomerase (EC 5.3.1.1). Genes: tpiA (CV102_09155, A0A8J8Q207)
  D-glyceraldehyde 3-phosphate = dihydroxyacetone phosphate [RHEA:18585]
Member: phosphoenolpyruvate carboxykinase (ATP) (EC 4.1.1.49). Genes: CV102_21740 (A0A8J8Q0E0)
  oxaloacetate + ATP = phosphoenolpyruvate + ADP + CO2 [RHEA:18617]

Pathway: gluconeogenesis (carbohydrate biosynthesis) in Natronococcus pandeyae.
